A KEGG organism pathway
Organism: Brassica oleracea (wild cabbage) (Eukaryotes > Plants > Eudicots > Mustard family)
Genes are placed on KEGG's reference pathway by orthology. The organism may not use every step.

## Reaction sequence 1 (genes listed for only part of it)
Step 1: GTP => Formamidopyrimidine nucleoside triphosphate. GTP + H2O <=> Formamidopyrimidine nucleoside triphosphate (R00428, EC 3.5.4.16). Catalysed by GTP cyclohydrolase IA: 106325026, 106326961, 106344129.
Step 2: Formamidopyrimidine nucleoside triphosphate => 2,5-Diaminopyrimidine nucleoside triphosphate. Formamidopyrimidine nucleoside triphosphate + H2O <=> 2,5-Diaminopyrimidine nucleoside triphosphate + Formate (R05046, EC 3.5.4.16). Catalysed by GTP cyclohydrolase IA: 106325026, 106326961, 106344129.
Step 3: 2,5-Diaminopyrimidine nucleoside triphosphate <=> 2,5-Diamino-6-(5'-triphosphoryl-3',4'-trihydroxy-2'-oxopentyl)-amino-4-oxopyrimidine (R05048, EC 3.5.4.16). Catalysed by GTP cyclohydrolase IA: 106325026, 106326961, 106344129.
Step 4: 2,5-Diamino-6-(5'-triphosphoryl-3',4'-trihydroxy-2'-oxopentyl)-amino-4-oxopyrimidine => 7,8-Dihydroneopterin 3'-triphosphate. 7,8-Dihydroneopterin 3'-triphosphate + H2O <=> 2,5-Diamino-6-(5'-triphosphoryl-3',4'-trihydroxy-2'-oxopentyl)-amino-4-oxopyrimidine (R04639, EC 3.5.4.16). Catalysed by GTP cyclohydrolase IA: 106325026, 106326961, 106344129.
Step 5: 7,8-Dihydroneopterin 3'-triphosphate => Dihydroneopterin phosphate. Reaction R04638. No gene is listed for this step.
Step 6: Dihydroneopterin phosphate => 7,8-Dihydroneopterin. Reaction R04621. No gene is listed for this step.
Alternative to steps 5-6: 7,8-Dihydroneopterin 3'-triphosphate => 7,8-Dihydroneopterin. 7,8-Dihydroneopterin 3'-triphosphate + 3 H2O <=> 7,8-Dihydroneopterin + 3 Orthophosphate (R04620, EC 3.1.3.1). Catalysed by alkaline phosphatase D: 106316132.
Step 7: 7,8-Dihydroneopterin => 6-(Hydroxymethyl)-7,8-dihydropterin. 7,8-Dihydroneopterin <=> Glycolaldehyde + 6-(Hydroxymethyl)-7,8-dihydropterin (R03504, EC 4.1.2.25). Catalysed by 7,8-dihydroneopterin aldolase/epimerase/oxygenase: 106293138, 106327048.
Step 8: 6-(Hydroxymethyl)-7,8-dihydropterin => 6-Hydroxymethyl-7,8-dihydropterin diphosphate. ATP + 6-(Hydroxymethyl)-7,8-dihydropterin <=> AMP + 6-Hydroxymethyl-7,8-dihydropterin diphosphate (R03503, EC 2.7.6.3). Catalysed by 2-amino-4-hydroxy-6-hydroxymethyldihydropteridine diphosphokinase / dihydropteroate synthase: 106314817.
Step 9: From the product of step 7: 6-(Hydroxymethyl)-7,8-dihydropterin => Dihydropteroate. 6-(Hydroxymethyl)-7,8-dihydropterin + 4-Aminobenzoate <=> Dihydropteroate + H2O (R03066, EC 2.5.1.15). Catalysed by 2-amino-4-hydroxy-6-hydroxymethyldihydropteridine diphosphokinase / dihydropteroate synthase: 106314817.
Step 10: From the product of step 8: 6-Hydroxymethyl-7,8-dihydropterin diphosphate => Dihydropteroate. 6-Hydroxymethyl-7,8-dihydropterin diphosphate + 4-Aminobenzoate <=> Diphosphate + Dihydropteroate (R03067, EC 2.5.1.15). Catalysed by 2-amino-4-hydroxy-6-hydroxymethyldihydropteridine diphosphokinase / dihydropteroate synthase: 106314817.
Step 11: Dihydropteroate => Dihydrofolate. ATP + Dihydropteroate + L-Glutamate <=> ADP + Orthophosphate + Dihydrofolate (R02237, EC 6.3.2.12, 6.3.2.17). Catalysed by folylpolyglutamate synthase: 106324888, 106332469; dihydrofolate synthase: 106301878.
Step 12: Dihydrofolate <=> Tetrahydrofolate. Tetrahydrofolate + NAD+ <=> Dihydrofolate + NADH + H+ (R00936, EC 1.5.1.3). Catalysed by dihydrofolate reductase / thymidylate synthase: 106309714, 106328327, 106329435. Alternatively: Tetrahydrofolate + NADP+ <=> Dihydrofolate + NADPH + H+ (R00939, EC 1.5.1.3). Catalysed by dihydrofolate reductase / thymidylate synthase: 106309714, 106328327, 106329435.

## Reaction sequence 2
Step 1: GTP => (8S)-3',8-Cyclo-7,8-dihydroguanosine 5'-triphosphate. GTP + S-Adenosyl-L-methionine + Reduced acceptor <=> (8S)-3',8-Cyclo-7,8-dihydroguanosine 5'-triphosphate + 5'-Deoxyadenosine + L-Methionine + Acceptor (R09394, EC 4.1.99.22). Catalysed by GTP 3',8-cyclase: 106335310.
Step 2: (8S)-3',8-Cyclo-7,8-dihydroguanosine 5'-triphosphate => Precursor Z. (8S)-3',8-Cyclo-7,8-dihydroguanosine 5'-triphosphate + H2O <=> Precursor Z + Diphosphate (R11372, EC 4.6.1.17). Catalysed by cyclic pyranopterin monophosphate synthase: 106308005.
Step 3: Precursor Z => Molybdopterin. Precursor Z + 2 Thiocarboxy-[sulfur-carrier protein] <=> Molybdopterin + 2 Sulfur-carrier protein (R09395, EC 2.8.1.12). Catalysed by molybdopterin synthase catalytic subunit: 106339220, 106341911.
Step 4: Molybdopterin => Adenylated molybdopterin. ATP + Molybdopterin <=> Diphosphate + Adenylated molybdopterin (R09726, EC 2.7.7.75). Catalysed by gephyrin: 106336091.
Step 5: Adenylated molybdopterin => Molybdoenzyme molybdenum cofactor. Adenylated molybdopterin + Molybdate <=> Molybdoenzyme molybdenum cofactor + AMP + H2O (R09735, EC 2.10.1.1). Catalysed by gephyrin: 106336091.

## Further reactions
GTP => 2,5-Diamino-6-(5-phospho-D-ribosylamino)pyrimidin-4(3H)-one. GTP + 4 H2O <=> Formate + 2,5-Diamino-6-(5-phospho-D-ribosylamino)pyrimidin-4(3H)-one + 2 Orthophosphate (R00425, EC 3.5.4.25). Catalysed by 3,4-dihydroxy 2-butanone 4-phosphate synthase / GTP cyclohydrolase II: 106307196, 106319023, 106322162, 106335609.
7,8-Dihydroneopterin => 7,8-Dihydroxanthopterin. 7,8-Dihydroneopterin + Oxygen <=> 7,8-Dihydroxanthopterin + Formate + Glycolaldehyde (R11037, EC 1.13.11.81). Catalysed by 7,8-dihydroneopterin aldolase/epimerase/oxygenase: 106293138, 106327048.
7,8-Dihydroneopterin <=> 7,8-Dihydromonapterin (R11073, EC 5.1.99.8). Catalysed by 7,8-dihydroneopterin aldolase/epimerase/oxygenase: 106293138, 106327048.
Dihydrofolate <=> Folate. Dihydrofolate + NAD+ <=> Folate + NADH + H+ (R02235, EC 1.5.1.3). Catalysed by dihydrofolate reductase / thymidylate synthase: 106309714, 106328327, 106329435.
Folate => Tetrahydrofolate. Tetrahydrofolate + 2 NAD+ <=> Folate + 2 NADH + 2 H+ (R00937, EC 1.5.1.3). Catalysed by dihydrofolate reductase / thymidylate synthase: 106309714, 106328327, 106329435.
Tetrahydrofolate <=> THF-L-glutamate. ATP + Tetrahydrofolate + L-Glutamate <=> ADP + Orthophosphate + THF-L-glutamate (R00942, EC 6.3.2.17). Catalysed by folylpolyglutamate synthase: 106324888, 106332469.
Folate => Tetrahydrofolate. Tetrahydrofolate + 2 NADP+ <=> Folate + 2 NADPH + 2 H+ (R00940, EC 1.5.1.3). Catalysed by dihydrofolate reductase / thymidylate synthase: 106309714, 106328327, 106329435.
Dihydrofolate <=> Folate. Dihydrofolate + NADP+ <=> Folate + NADPH + H+ (R02236, EC 1.5.1.3). Catalysed by dihydrofolate reductase / thymidylate synthase: 106309714, 106328327, 106329435.
6-Pyruvoyltetrahydropterin => 6-Lactoyl-5,6,7,8-tetrahydropterin. 6-Lactoyl-5,6,7,8-tetrahydropterin + NADP+ <=> 6-Pyruvoyltetrahydropterin + NADPH + H+ (R04285, EC 1.1.1.184). Catalysed by carbonyl reductase 1: 106299694, 106311381, 106333536, 106335608.
4a-Hydroxytetrahydrobiopterin => Dihydrobiopterin. 4a-Hydroxytetrahydrobiopterin <=> Dihydrobiopterin + H2O (R04734, EC 4.2.1.96). Catalysed by 4a-hydroxytetrahydrobiopterin dehydratase: 106294725, 106328758.
Sepiapterin => 7,8-Dihydrobiopterin. 7,8-Dihydrobiopterin + NADP+ <=> Sepiapterin + NADPH + H+ (R02975, EC 1.1.1.184). Catalysed by carbonyl reductase 1: 106299694, 106311381, 106333536, 106335608.
Molybdoenzyme molybdenum cofactor => Thio-molybdenum cofactor. Molybdoenzyme molybdenum cofactor + L-Cysteine + Reduced acceptor + H+ <=> Thio-molybdenum cofactor + L-Alanine + H2O + Acceptor (R11583, EC 2.8.1.9). Catalysed by molybdenum cofactor sulfurtransferase: 106295608.
Chorismate => 4-Amino-4-deoxychorismate. Chorismate + L-Glutamine <=> 4-Amino-4-deoxychorismate + L-Glutamate (R01716, EC 2.6.1.85). Catalysed by para-aminobenzoate synthetase: 106340153, 106342877.
4-Amino-4-deoxychorismate => 4-Aminobenzoate. 4-Amino-4-deoxychorismate <=> 4-Aminobenzoate + Pyruvate (R05553, EC 4.1.3.38). Catalysed by 4-amino-4-deoxychorismate lyase: 106328541.
THF-polyglutamate <=> THF-polyglutamate. ATP + THF-polyglutamate(n) + L-Glutamate <=> ADP + Orthophosphate + THF-polyglutamate(n+1) (R04241, EC 6.3.2.17). Catalysed by folylpolyglutamate synthase: 106324888, 106332469.
THF-polyglutamate => Tetrahydrofolate. THF-polyglutamate + (n-1) H2O <=> Tetrahydrofolate + (n-1) L-Glutamate (R04242, EC 3.4.19.9). Catalysed by gamma-glutamyl hydrolase: 106300899, 106324790.

The pathway described above: Folate biosynthesis - Brassica oleracea (wild cabbage)
KEGG pathway boe00790
Class: Metabolism > Metabolism of cofactors and vitamins

## Modules complete in this genome
Tetrahydrofolate biosynthesis, GTP => THF (M00126)
Molybdenum cofactor biosynthesis, GTP => molybdenum cofactor (M00880)
